Tyrosine metabolism - Veillonella parvula
KEGG pathway vpr00350
Organism: Veillonella parvula (Prokaryotes > Bacteria > other Bacillota > Veillonella)
Projected from a reference pathway through KEGG orthologs, so not all of it need apply to this organism.
Class: Metabolism > Amino acid metabolism

[Reactions]
- L-Tyrosine <=> 3-(4-Hydroxyphenyl)pyruvate. L-Tyrosine + 2-Oxoglutarate <=> 3-(4-Hydroxyphenyl)pyruvate + L-Glutamate (R00734, EC 2.6.1.1, 2.6.1.9). Catalysed by aspartate aminotransferase: Vpar_0075; histidinol-phosphate aminotransferase: Vpar_0132.
